One subsystem of EMBL GEMs Bacillus lonarensis 25nlg, a genome-scale metabolic model of Bacillus lonarensis 25nlg: 3 reactions and 2 genes.
The model file names no subsystems; reactions are grouped by the subsystem or pathway that their identifiers have in BiGG, VMH, KEGG or MetaCyc, so a group may be only a fragment of its pathway.

1. Butyrate kinase, EC 2.7.2.7
   ATP + Butyrate (n-C4:0) → ADP + Butanoyl phosphate  (cytosol)

2. Phosphate butyryltransferase, EC 2.3.1.19
   Butanoyl-CoA + Phosphate ⇌ CoA + Butanoyl phosphate  (cytosol)
   Genes: WP_090774653.1

3. HCO3 equilibration reaction, EC 4.2.1.1
   CO2 + H2O ⇌ H+ + Bicarbonate  (cytosol)
   Genes: WP_090775815.1 (can also be spontaneous)

Genes: WP_090775815.1, WP_090774653.1

Subsystem: Butanoate metabolism